One subsystem of Chlorella Ohadii GEM (fayazsoleymani/c_ohadii_GEM), a genome-scale metabolic model of Chlorella ohadii: 4 reactions and 4 genes.

reaction | equation | compartment | EC | gene rule | PMID
cytidine nucleosidase | cytidine + H2O => cytosine + D-Ribofuranose | cytoplasm | 3.2.2.3 | KAI7845743.1 | -
nicotinamidase;nicotinamide amidase | nicotinamide + H2O => ammonium + nicotinate | cytoplasm | 3.5.1.19 | KAI7839868.1 | -
N-carbamoylputrescine amidohydrolase;N-carbamolyputrescine amidohydrolase | 2 H+ + H2O + N-carbamoylputrescine => ammonium + CO2 + putrescine | extracellular | 3.5.1.53 | KAI7845119.1 | -
glycine oxidase/deaminase | glycine + oxygen + H2O => ammonium + glyoxylate + hydrogen peroxide | cytoplasm | 1.4.3.3, 1.4.3.19 | KAI7841247.1 | -

Genes: KAI7845743.1, KAI7839868.1, KAI7845119.1, KAI7841247.1

Subsystem: NAD salvage pathway I (PNC VI cycle)